One subsystem of EMBL GEMs Aquifex aeolicus VF5, a genome-scale metabolic model of Aquifex aeolicus VF5: 32 reactions and 14 genes.
The model file names no subsystems; reactions are grouped by the subsystem or pathway that their identifiers have in BiGG, VMH, KEGG or MetaCyc, so a group may be only a fragment of its pathway.

- H+ [extracellular space] + 2-Phosphoglycolate [extracellular space] ⇌ 2-Phosphoglycolate [cytosol] + H+ [cytosol]. 2 Phosphoglycolate transport inout via proton symport, no gene assigned.
- H+ [extracellular space] + 6-Phospho-D-gluconate [extracellular space] ⇌ 6-Phospho-D-gluconate [cytosol] + H+ [cytosol]. 6 Phospho D gluconate transport inout via proton symport, no gene assigned.
- L-Asparagine [extracellular space] + H+ [extracellular space] ⇌ L-Asparagine [cytosol] + H+ [cytosol]. L asparagine reversible transport via proton symport, no gene assigned.
- L-Aspartate [extracellular space] + H+ [extracellular space] ⇌ L-Aspartate [cytosol] + H+ [cytosol]. L aspartate reversible transport via proton symport, encoded by NP_213913.1.
- ATP [cytosol] + Calcium [cytosol] + H2O [cytosol] → ADP [cytosol] + H+ [cytosol] + Phosphate [cytosol] + Calcium [extracellular space]. Calcium efflux  via ABC system (EC 3.6.3, 3.6.3.8), encoded by NP_213498.1.
- Cadmium [cytosol] + H+ [extracellular space] + Potassium [extracellular space] → H+ [cytosol] + Potassium [cytosol] + Cadmium [extracellular space]. Cadminum transport out via antiport, encoded by NP_213731.1.
- ATP [cytosol] + Cu2+ [cytosol] + H2O [cytosol] → ADP [cytosol] + H+ [cytosol] + Phosphate [cytosol] + Cu2+ [extracellular space]. Copper export via ATPase (EC 3.6.3.4), encoded by NP_213767.1 or NP_213997.1.
- Dodecanoate (n-C12:0) [periplasm] + H+ [periplasm] → Dodecanoate (n-C12:0) [cytosol] + H+ [cytosol]. Dodecanoate transport via proton symport, no gene assigned.
- ATP [cytosol] + H2O [cytosol] + Fe2+ [extracellular space] → ADP [cytosol] + Fe2+ [cytosol] + H+ [cytosol] + Phosphate [cytosol]. Iron (II) transport via ABC system, encoded by NP_213860.1 or NP_214418.1.
- D-Galactose [extracellular space] + H+ [extracellular space] → D-Galactose [cytosol] + H+ [cytosol]. D galactose transport in via proton symport, no gene assigned.
- D-Glucuronate [extracellular space] + H+ [extracellular space] ⇌ D-Glucuronate [cytosol] + H+ [cytosol]. D-glucuronate transport via proton symport, reversible, no gene assigned.
- L-Glutamate [extracellular space] + H+ [extracellular space] ⇌ L-Glutamate [cytosol] + H+ [cytosol]. L glutamate transport via proton symport  reversible, encoded by NP_213913.1.
- L-Glutamate [extracellular space] + Sodium [extracellular space] → L-Glutamate [cytosol] + Sodium [cytosol]. Na+/glutamate symport, encoded by NP_213913.1.
- Glycine betaine [extracellular space] + H+ [extracellular space] ⇌ Glycine betaine [cytosol] + H+ [cytosol]. Glycine betaine transport via proton symport, reversible, no gene assigned.
- H+ [periplasm] + Hexadecanoate (n-C16:0) [periplasm] → H+ [cytosol] + Hexadecanoate (n-C16:0) [cytosol]. Hexadecanoate transport via proton symport, no gene assigned.
- H+ [extracellular space] + 4-Hydroxyphenylacetate [extracellular space] ⇌ H+ [cytosol] + 4-Hydroxyphenylacetate [cytosol]. Ydroxyphenylacetate transport in via proton symporter, no gene assigned.
- H+ [extracellular space] + Myo-Inositol [extracellular space] ⇌ H+ [cytosol] + Myo-Inositol [cytosol]. Inositol transport in via proton symport, no gene assigned.
- Potassium [extracellular space] → Potassium [cytosol]. Potassium transport via uniport (facilitated diffusion), encoded by NP_214283.1.
- ATP [cytosol] + H2O [cytosol] + Maltose [extracellular space] → ADP [cytosol] + H+ [cytosol] + Maltose [cytosol] + Phosphate [cytosol]. Maltose transport via ABC system (EC 3.6.3.19), no gene assigned.
- H+ [extracellular space] + D-Mannose 1-phosphate [extracellular space] ⇌ H+ [cytosol] + D-Mannose 1-phosphate [cytosol]. MAN1P transport inout via proton symport, no gene assigned.
- H+ [extracellular space] + D-Mannose 6-phosphate [extracellular space] ⇌ H+ [cytosol] + D-Mannose 6-phosphate [cytosol]. MAN6P transport inout via proton symport, no gene assigned.
- ATP [cytosol] + H2O [cytosol] + Nickel [extracellular space] → ADP [cytosol] + H+ [cytosol] + Nickel [cytosol] + Phosphate [cytosol]. Nickel transport via ABC system (EC 3.6.3.24), no gene assigned.
- H+ [extracellular space] + Nitrate [extracellular space] → H+ [cytosol] + Nitrate [cytosol]. Nitrate transport in via proton symport, encoded by NP_213149.1.
- H+ [periplasm] + Octadecanoate (n-C18:0) [periplasm] → H+ [cytosol] + Octadecanoate (n-C18:0) [cytosol]. Octadecanoate transport via proton symport, no gene assigned.
- H+ [periplasm] + Octadecenoate (n-C18:1) [periplasm] → H+ [cytosol] + Octadecenoate (n-C18:1) [cytosol]. Octadecenoate transport via proton symport, no gene assigned.
- ATP [cytosol] + H2O [cytosol] + Phosphate [extracellular space] → ADP [cytosol] + H+ [cytosol] + 2 Phosphate [cytosol]. Phosphate transport via ABC system (EC 3.6.3.27), encoded by NP_213717.1 or (NP_213717.1 and NP_214384.1 and NP_214385.1 and NP_214386.1).
- H+ [extracellular space] + Sulfate [extracellular space] → H+ [cytosol] + Sulfate [cytosol]. Sulfate transport in via proton symport, encoded by NP_213870.1.
- Sulfur [extracellular space] ⇌ Sulfur [cytosol]. Sulfur diffusion, spontaneous (no gene).
- H+ [extracellular space] + Thymine [extracellular space] ⇌ H+ [cytosol] + Thymine [cytosol]. Thymine transport inout via proton symport, no gene assigned.
- H+ [periplasm] + Tetradecanoate (n-C14:0) [periplasm] → H+ [cytosol] + Tetradecanoate (n-C14:0) [cytosol]. Tetradecanoate transport via proton symport, no gene assigned.
- H+ [extracellular space] + L-Valine [extracellular space] ⇌ H+ [cytosol] + L-Valine [cytosol]. L valine reversible transport via proton symport, no gene assigned.
- Zinc [cytosol] + H+ [extracellular space] + Potassium [extracellular space] → H+ [cytosol] + Potassium [cytosol] + Zinc [extracellular space]. Zinc transport out via antiport, encoded by NP_213731.1.

Genes: NP_213913.1, NP_213498.1, NP_213731.1, NP_213767.1, NP_213997.1, NP_213860.1, NP_214418.1, NP_214283.1, NP_213149.1, NP_213717.1, NP_214384.1, NP_214385.1, NP_214386.1, NP_213870.1

Subsystem: Transport